Gravity sensing and statolith sedimentation

Organism: Aegilops umbellulata
Source: Plant Reactome R-AUM-9924494; GO: gravitropism (GO:0009630)

Inferred computationally, by protein orthology, from the curated rice pathway; names of forms and residue numbers follow that pathway's proteins.

Parent pathway: Root gravitropism; Shoot gravitropism: development, growth, and architecture of shoot in response to gravity

Steps (the source gives no order; links and order are inferred where one step's product is used by another):

Step 1: PIN2 [endosome] PIN2 [plasma membrane]
Inputs: PIN2 (AeUmb.TA1851.r1.6UG0029540) [endosome]
Outputs: AeUmb.TA1851.r1.6UG0029540 [plasma membrane]
Activators (+): VLN2 (AeUmb.TA1851.r1.6UG0001820) [cytosol]
Next: step 2

Step 2: Auxin efflux transport (plasma membrane)
Inputs: IAA(-) [cytosol]
Outputs: IAA(-) [periplasmic space]
Catalysed by: AeUmb.TA1851.r1.6UG0029540 [plasma membrane]
Where:
  IAA(-) = indole-3-acetate
Follows, from another pathway: Polar auxin transport

Genes (2): AeUmb.TA1851.r1.6UG0001820, AeUmb.TA1851.r1.6UG0029540